Organism: Streptomyces fodineus. Proteins placed by automatic annotation (unreviewed entries).

Sub-pathway: phenylpyruvate from prephenate
Step 1 of 1: prephenate dehydratase (EC 4.2.1.51). Genes: BFF78_21590 (A0A1D7YCN0)
  prephenate + H(+) = 3-phenylpyruvate + CO2 + H2O [RHEA:21648]

Pathway: L-phenylalanine biosynthesis (amino-acid biosynthesis) in Streptomyces fodineus.
